Leptospira interrogans FMAS_KW2

Carbohydrate-active enzymes of this genome, by CAZy family (locus or protein name [GenBank protein]).
Taxonomy ID: 173
Lineage: cellular organisms; Bacteria; Pseudomonadati; Spirochaetota; Leptospiria; Leptospirales; Leptospiraceae; Leptospira
Glycoside Hydrolases (GH) in 14 proteins; GlycosylTransferases (GT) in 48 proteins; Carbohydrate Esterases (CE) in 1 proteins; Carbohydrate-Binding Modules (CBM) in 6 proteins

GH3 (1): E4413_07375 [QCO40747.1]
GH5 (1): E4413_19975 [QCO43148.1]
GH13 (1): E4413_11975 [QCO41552.1]
GH18 (3): E4413_09110 [QCO41051.1]; E4413_02460 [QCO39922.1]; E4413_18320 [QCO42630.1]
GH23 (2): E4413_19685 [QCO43096.1]; E4413_03645 [QCO40125.1]
GH25 (1): E4413_05615 [QCO40447.1]
GH36 (1): E4413_05970 [QCO40511.1]
GH42 (1): E4413_00165 [QCO39534.1]
GH102 (1): E4413_17045 [QCO42404.1]
GH171 (2): E4413_02520 [QCO39932.1]; E4413_09975 [QCO41208.1]
GT2 (14): E4413_11160 [QCO41404.1]; E4413_06810 [QCO40647.1]; E4413_10195 [QCO41244.1]; E4413_09675 [QCO41153.1]; E4413_11190 [QCO41409.1]; E4413_05740 [QCO40470.1]; E4413_11145 [QCO41402.1]; E4413_05380 [QCO40409.1]; E4413_02865 [QCO39995.1]; E4413_11155 [QCO41403.1]; E4413_11195 [QCO41410.1]; E4413_02940 [QCO40007.1]; E4413_02375 [QCO39912.1]; E4413_10120 [QCO41230.1]
GT4 (11): E4413_08480 [QCO40941.1]; E4413_18210 [QCO42610.1]; E4413_01075 [QCO39691.1]; E4413_01070 [QCO39690.1]; E4413_15395 [QCO42135.1]; E4413_15590 [QCO42167.1]; E4413_11240 [QCO41419.1]; E4413_09280 [QCO41080.1]; E4413_11260 [QCO41423.1]; E4413_20165 [QCO43180.1]; E4413_01080 [QCO39692.1]
GT9 (2): E4413_06890 [QCO40662.1]; E4413_09275 [QCO41079.1]
GT19 (1): E4413_13570 (LpxB) [QCO41826.1]
GT26 (1): E4413_10135 [QCO41233.1]
GT28 (1): E4413_09870 [QCO41189.1]
GT30 (1): E4413_11930 [QCO41544.1]
GT51 (6): E4413_13910 [QCO41883.1]; E4413_09210 (PbpC) [QCO42802.1]; E4413_17175 [QCO42427.1]; E4413_13780 [QCO41859.1]; E4413_15875 [QCO42212.1]; E4413_13000 [QCO41724.1]
GT89 (2): E4413_10175 [QCO41241.1]; E4413_19175 [QCO43001.1]
GT119 (2): E4413_06610 (RodA) [QCO40614.1]; E4413_09875 [QCO41190.1]
GT121 (2): E4413_09285 [QCO41081.1]; E4413_09680 [QCO41154.1]
GTnc (5): E4413_11220 [QCO41415.1]; E4413_11210 [QCO41413.1]; E4413_11375 [QCO41442.1]; E4413_11290 [QCO41428.1]; E4413_20170 [QCO43181.1]
CE11 (1): E4413_08510 [QCO40947.1]
CBM50 (4): E4413_01415 [QCO39747.1]; E4413_18010 [QCO42572.1]; E4413_05265 [QCO40389.1]; E4413_08180 [QCO42792.1]
CBM50+CBM50 (1): E4413_13790 [QCO41861.1]
CBMnc (1): E4413_10495 [QCO42813.1]